A KEGG organism pathway
Organism: Psychromonas ingrahamii (Prokaryotes > Bacteria > other Gammaproteobacteria > Psychromonas)
Projected from a reference pathway through KEGG orthologs, so not all of it need apply to this organism.

[Genes]
- Ping_3302: exonuclease RecJ [K07462; EC 3.1.-.-]
- Ping_3391: single-strand binding protein [K03111]
- Ping_3716: DNA replication and repair protein RecF [K03629]
- Ping_0642: DNA replication and repair protein RecO [K03584]
- Ping_2272: DNA replication and repair protein RecR [K06187]
- recA (Ping_3381): RecA protein [K03553]
- Ping_3185: fused DNA polymerase 5'->3' exonuclease and 3'->5' polymerase and 3'->5' exonuclease [K02335; EC 2.7.7.7]
- Ping_0718: Holliday junction DNA helicase subunit RuvA [K03550]
- Ping_0719: Holliday junction DNA helicase subunit RuvB [K03551; EC 5.6.2.4]
- Ping_0716: crossover junction endodeoxyribonuclease RuvC [K01159; EC 3.1.21.10]
- Ping_3492: ATP-dependent DNA helicase RecG [K03655; EC 5.6.2.4]
- Ping_1459: DNA helicase/exodeoxyribonuclease V, beta subunit [K03582; EC 3.1.11.5]
- Ping_1458: exodeoxyribonuclease V, gamma subunit [K03583; EC 3.1.11.5]
- Ping_1460: DNA helicase/exodeoxyribonuclease V, alpha subunit [K03581; EC 3.1.11.5]
- Ping_2961: DNA polymerase III, alpha subunit [K02337; EC 2.7.7.7]
- Ping_3715: DNA polymerase III, beta subunit [K02338; EC 2.7.7.7]
- Ping_2277: DNA polymerase III, tau subunit / DNA polymerase III, gamma subunit [K02343; EC 2.7.7.7]
- Ping_1189: DNA polymerase III, delta subunit [K02340; EC 2.7.7.7]
- Ping_1095: DNA polymerase III, delta prime subunit [K02341; EC 2.7.7.7]
- Ping_0265: Exonuclease, RNase T and DNA polymerase III [K02342; EC 2.7.7.7]
- Ping_0495: DNA polymerase III, epsilon subunit [K02342; EC 2.7.7.7]
- Ping_0968: Exonuclease, RNase T and DNA polymerase III [K02342; EC 2.7.7.7]
- Ping_1885: DNA polymerase III, epsilon subunit [K02342; EC 2.7.7.7]
- Ping_0394: DNA polymerase III chi subunit, HolC [K02339; EC 2.7.7.7]
- Ping_3231: putative DNA polymerase III, psi subunit [K02344; EC 2.7.7.7]
- Ping_2869: replication restart DNA helicase PriA [K04066; EC 5.6.2.4]
- Ping_3420: restart primosome assembly protein PriB [K02686]

This pathway is Homologous recombination - Psychromonas ingrahamii.
KEGG pathway pin03440
Class: Genetic Information Processing > Replication and repair
